Organism: Bubo bubo. Proteins placed by automatic annotation (unreviewed entries).

Sub-pathway: acetoacetate and fumarate from L-phenylalanine
Step 1 of 6: phenylalanine 4-monooxygenase (EC 1.14.16.1). Genes: ENSBOBG00000009169.1 (A0A8C0IE42)
  (6R)-L-erythro-5,6,7,8-tetrahydrobiopterin + L-phenylalanine + O2 = (4aS,6R)-4a-hydroxy-L-erythro-5,6,7,8-tetrahydrobiopterin + L-tyrosine [RHEA:20273]
Step 2 of 6: tyrosine transaminase (EC 2.6.1.5); aromatic-amino-acid transaminase (EC 2.6.1.57). Genes: ENSBOBG00000012255.1 (A0A8C0FKT0)
  L-tyrosine + 2-oxoglutarate = 3-(4-hydroxyphenyl)pyruvate + L-glutamate [RHEA:15093]
Step 4 of 6: homogentisate 1,2-dioxygenase (EC 1.13.11.5). Genes: ENSBOBG00000006455.1 (A0A8C0EWF3)
  homogentisate + O2 = 4-maleylacetoacetate + H(+) [RHEA:15449]
Step 5 of 6: maleylacetoacetate isomerase (EC 5.2.1.2); glutathione transferase (EC 2.5.1.18). Genes: ENSBOBG00000010937.1 (A0A8C0IFI7)
  4-maleylacetoacetate = 4-fumarylacetoacetate [RHEA:14817]
  RX + glutathione = an S-substituted glutathione + a halide anion + H(+) [RHEA:16437]
Step 6 of 6: fumarylacetoacetase (EC 3.7.1.2). Genes: ENSBOBG00000003247.1 (A0A8C0EGV4)
  4-fumarylacetoacetate + H2O = acetoacetate + fumarate + H(+) [RHEA:10244]

Pathway: L-phenylalanine degradation (amino-acid degradation) in Bubo bubo.
